Organism: Staphylococcus argenteus. Proteins placed by automatic annotation (unreviewed entries).

Member: thymidylate synthase (EC 2.1.1.45). Genes: thyB (BN1326_60544, A0A7U7PY82)
  dUMP + (6R)-5,10-methylene-5,6,7,8-tetrahydrofolate = 7,8-dihydrofolate + dTMP [RHEA:12104]

Pathway: dTTP biosynthesis (pyrimidine metabolism) in Staphylococcus argenteus.
